DNA damage response > base excision repair (BER) > apurinic/apyrimidinic (AP) endonuclease activities > AP-endonuclease (APE1)
Lupinus albus, MapMan bin assignment (PLAZA 5.0)

Identifier: 14.5.10.1
Parent bin: DNA damage response > base excision repair (BER) > apurinic/apyrimidinic (AP) endonuclease activities

Genes assigned to this bin (1):
- Lalb_Chr08g0236911
